# Glycerophospholipid metabolism - Mycolicibacterium diernhoferi
KEGG pathway mdf00564
Organism: Mycolicibacterium diernhoferi (Prokaryotes > Bacteria > Actinomycetota > Mycolicibacterium)
Genes are placed on KEGG's reference pathway by orthology. The organism may not use every step.
Class: Metabolism > Lipid metabolism

## Phosphatidylethanolamine (PE) biosynthesis, PA => PS => PE (module M00093, complete in this genome)
(1) Phosphatidate => CDP-diacylglycerol. CTP + Phosphatidate <=> Diphosphate + CDP-diacylglycerol (R01799, EC 2.7.7.41). Catalysed by phosphatidate cytidylyltransferase: K0O62_11480.
(2) CDP-diacylglycerol => Phosphatidylserine. CDP-diacylglycerol + L-Serine <=> CMP + Phosphatidylserine (R01800, EC 2.7.8.8). Catalysed by CDP-diacylglycerol---serine O-phosphatidyltransferase: K0O62_03970.
(3) Phosphatidylserine => Phosphatidylethanolamine. Phosphatidylserine <=> Phosphatidylethanolamine + CO2 (R02055, EC 4.1.1.65). Catalysed by phosphatidylserine decarboxylase: K0O62_03975.

## Further reactions
  1,2-Diacyl-sn-glycerol => Phosphatidate. ATP + 1,2-Diacyl-sn-glycerol <=> ADP + Phosphatidate (R02240, EC 2.7.1.107). Catalysed by diacylglycerol kinase (ATP): K0O62_18300.
  sn-Glycero-3-phosphocholine => sn-Glycerol 3-phosphate + Choline. sn-Glycero-3-phosphocholine + H2O <=> Choline + sn-Glycerol 3-phosphate (R01030, EC 3.1.4.46). Catalysed by glycerophosphoryl diester phosphodiesterase: K0O62_27775.
  sn-Glycerol 3-phosphate <=> Glycerone phosphate. sn-Glycerol 3-phosphate + NAD+ <=> Glycerone phosphate + NADH + H+ (R00842, EC 1.1.1.94). Catalysed by glycerol-3-phosphate dehydrogenase (NAD(P)+): K0O62_04855, K0O62_10750.
  1-Acyl-sn-glycerol 3-phosphate => Phosphatidate. Phosphatidate + CoA <=> 1-Acyl-sn-glycerol 3-phosphate + Acyl-CoA (R02241, EC 2.3.1.51). Catalysed by 1-acyl-sn-glycerol-3-phosphate acyltransferase: K0O62_17765.
  sn-Glycerol 3-phosphate <=> Glycerone phosphate. sn-Glycerol 3-phosphate + NADP+ <=> Glycerone phosphate + NADPH + H+ (R00844, EC 1.1.1.94). Catalysed by glycerol-3-phosphate dehydrogenase (NAD(P)+): K0O62_04855, K0O62_10750.
  sn-Glycerol 3-phosphate <=> Glycerone phosphate. sn-Glycerol 3-phosphate + FAD <=> Glycerone phosphate + FADH2 (R00848, EC 1.1.5.3). Catalysed by glycerol-3-phosphate dehydrogenase: K0O62_07515, K0O62_18285.
  sn-Glycerol 3-phosphate => 1-Acyl-sn-glycerol 3-phosphate. sn-Glycerol 3-phosphate + Acyl-CoA <=> 1-Acyl-sn-glycerol 3-phosphate + CoA (R00851, EC 2.3.1.15). Catalysed by glycerol-3-phosphate O-acyltransferase: K0O62_19880.
  sn-Glycerol 3-phosphate => CDP-glycerol. CTP + sn-Glycerol 3-phosphate <=> Diphosphate + CDP-glycerol (R00856, EC 2.7.7.39). Catalysed by glycerol-3-phosphate cytidylyltransferase: K0O62_05385.
  Ethanolamine <=> Acetaldehyde. Ethanolamine <=> Acetaldehyde + Ammonia (R00749, EC 4.3.1.7). Catalysed by ethanolamine ammonia-lyase large subunit: K0O62_06670; ethanolamine ammonia-lyase small subunit: eutC (K0O62_06675).
  sn-Glycero-3-phosphoethanolamine => Ethanolamine + sn-Glycerol 3-phosphate. sn-Glycero-3-phosphoethanolamine + H2O <=> Ethanolamine + sn-Glycerol 3-phosphate (R01470, EC 3.1.4.46). Catalysed by glycerophosphoryl diester phosphodiesterase: K0O62_27775.
  CDP-diacylglycerol => Phosphatidylglycerophosphate. CDP-diacylglycerol + sn-Glycerol 3-phosphate <=> CMP + Phosphatidylglycerophosphate (R01801, EC 2.7.8.5). Catalysed by CDP-diacylglycerol---glycerol-3-phosphate 3-phosphatidyltransferase: pgsA (K0O62_12070).
  CDP-diacylglycerol + Phosphatidylglycerol => Cardiolipin. Phosphatidylglycerol + CDP-diacylglycerol <=> Cardiolipin + CMP (R02030, EC 2.7.8.41). Catalysed by cardiolipin synthase (CMP-forming): K0O62_16330.

## Modules complete in this genome
  Phosphatidylethanolamine (PE) biosynthesis, PA => PS => PE (M00093)
